A KEGG organism pathway
Organism: Populus trichocarpa (black cottonwood) (Eukaryotes > Plants > Eudicots > Willow family)
Projected from a reference pathway through KEGG orthologs, so not all of it need apply to this organism.

[Reaction sequence 1]
Step 1: D-Glyceraldehyde 3-phosphate + Pyruvate <=> 1-Deoxy-D-xylulose 5-phosphate. Pyruvate + D-Glyceraldehyde 3-phosphate <=> 1-Deoxy-D-xylulose 5-phosphate + CO2 (R05636, EC 2.2.1.7). Catalysed by 1-deoxy-D-xylulose-5-phosphate synthase: 112327902, 18101075, 18102278, 7462973, 7469091, 7471571.
Step 2: 1-Deoxy-D-xylulose 5-phosphate => 2-C-Methyl-D-erythritol 4-phosphate. 2-C-Methyl-D-erythritol 4-phosphate + NADP+ <=> 1-Deoxy-D-xylulose 5-phosphate + NADPH + H+ (R05688, EC 1.1.1.267). Catalysed by 1-deoxy-D-xylulose-5-phosphate reductoisomerase: 7457738, 7483502.
Step 3: 2-C-Methyl-D-erythritol 4-phosphate => 4-(Cytidine 5'-diphospho)-2-C-methyl-D-erythritol. 2-C-Methyl-D-erythritol 4-phosphate + CTP <=> 4-(Cytidine 5'-diphospho)-2-C-methyl-D-erythritol + Diphosphate (R05633, EC 2.7.7.60). Catalysed by 2-C-methyl-D-erythritol 4-phosphate cytidylyltransferase: 18098380.
Step 4: 4-(Cytidine 5'-diphospho)-2-C-methyl-D-erythritol => 2-Phospho-4-(cytidine 5'-diphospho)-2-C-methyl-D-erythritol. 4-(Cytidine 5'-diphospho)-2-C-methyl-D-erythritol + ATP <=> 2-Phospho-4-(cytidine 5'-diphospho)-2-C-methyl-D-erythritol + ADP (R05634, EC 2.7.1.148). Catalysed by 4-diphosphocytidyl-2-C-methyl-D-erythritol kinase: 7472988, 7489301.
Step 5: 2-Phospho-4-(cytidine 5'-diphospho)-2-C-methyl-D-erythritol => 2-C-Methyl-D-erythritol 2,4-cyclodiphosphate. 2-Phospho-4-(cytidine 5'-diphospho)-2-C-methyl-D-erythritol <=> 2-C-Methyl-D-erythritol 2,4-cyclodiphosphate + CMP (R05637, EC 4.6.1.12). Catalysed by 2-C-methyl-D-erythritol 2,4-cyclodiphosphate synthase: 7458198, 7472744.
Step 6: 2-C-Methyl-D-erythritol 2,4-cyclodiphosphate => 1-Hydroxy-2-methyl-2-butenyl 4-diphosphate. 2-C-Methyl-D-erythritol 2,4-cyclodiphosphate + 2 Reduced ferredoxin <=> 1-Hydroxy-2-methyl-2-butenyl 4-diphosphate + H2O + 2 Oxidized ferredoxin (R08689, EC 1.17.7.1). Catalysed by (E)-4-hydroxy-3-methylbut-2-enyl-diphosphate synthase: 18098191, 7489339. Alternatively: 1-Hydroxy-2-methyl-2-butenyl 4-diphosphate + H2O + Oxidized flavodoxin <=> 2-C-Methyl-D-erythritol 2,4-cyclodiphosphate + Reduced flavodoxin (R10859, EC 1.17.7.3). Catalysed by (E)-4-hydroxy-3-methylbut-2-enyl-diphosphate synthase: 18098191, 7489339.
Step 7: 1-Hydroxy-2-methyl-2-butenyl 4-diphosphate => Isopentenyl diphosphate. 1-Hydroxy-2-methyl-2-butenyl 4-diphosphate + 2 Reduced ferredoxin + 2 H+ <=> Isopentenyl diphosphate + 2 Oxidized ferredoxin + H2O (R05884, EC 1.17.7.4). Catalysed by 4-hydroxy-3-methylbut-2-en-1-yl diphosphate reductase: 127904857, 7456396, 7461194.
Step 8: Isopentenyl diphosphate <=> Dimethylallyl diphosphate (R01123, EC 5.3.3.2). Catalysed by isopentenyl-diphosphate Delta-isomerase: 7455211.

[Reaction sequence 2]
Step 1: Acetyl-CoA <=> Acetoacetyl-CoA. 2 Acetyl-CoA <=> CoA + Acetoacetyl-CoA (R00238, EC 2.3.1.9). Catalysed by acetyl-CoA C-acetyltransferase: 7458471, 7469336.
Step 2: Acetoacetyl-CoA + Acetyl-CoA => (S)-3-Hydroxy-3-methylglutaryl-CoA. (S)-3-Hydroxy-3-methylglutaryl-CoA + CoA <=> Acetyl-CoA + H2O + Acetoacetyl-CoA (R01978, EC 2.3.3.10). Catalysed by hydroxymethylglutaryl-CoA synthase: 7478083, 7479248.
Step 3: (S)-3-Hydroxy-3-methylglutaryl-CoA => (R)-Mevalonate. (R)-Mevalonate + CoA + 2 NADP+ <=> (S)-3-Hydroxy-3-methylglutaryl-CoA + 2 NADPH + 2 H+ (R02082, EC 1.1.1.34). Catalysed by hydroxymethylglutaryl-CoA reductase (NADPH): 18098173, 7463352, 7474548, 7480368, 7489052, 7494728.
Step 4: (R)-Mevalonate => (R)-5-Phosphomevalonate. ATP + (R)-Mevalonate <=> ADP + (R)-5-Phosphomevalonate (R02245, EC 2.7.1.36). Catalysed by mevalonate kinase: 18098798, 7473298.
Step 5: (R)-5-Phosphomevalonate => (R)-5-Diphosphomevalonate. ATP + (R)-5-Phosphomevalonate <=> ADP + (R)-5-Diphosphomevalonate (R03245, EC 2.7.4.2). Catalysed by phosphomevalonate kinase: 18094109, 7456102.
Step 6: (R)-5-Diphosphomevalonate => Isopentenyl diphosphate. ATP + (R)-5-Diphosphomevalonate <=> ADP + Orthophosphate + Isopentenyl diphosphate + CO2 (R01121, EC 4.1.1.33). Catalysed by diphosphomevalonate decarboxylase: 7477172, 7490899.
Step 7: Isopentenyl diphosphate <=> Dimethylallyl diphosphate. Reaction R01123 (7455211), as in step 8 of reaction sequence 1.

[Reaction sequence 3]
Step 1: Dimethylallyl diphosphate + Isopentenyl diphosphate => Geranyl diphosphate. Dimethylallyl diphosphate + Isopentenyl diphosphate <=> Diphosphate + Geranyl diphosphate (R01658, EC 2.5.1.1). Catalysed by farnesyl diphosphate synthase: 7458466; geranylgeranyl diphosphate synthase, type II: 127905189, 18099318, 18099390, 18099391, 7474978, 7475657, 7478007, 7493542; geranyl diphosphate synthase: 7479520, 7489405.
Step 2: Geranyl diphosphate + Isopentenyl diphosphate => trans,trans-Farnesyl diphosphate. Geranyl diphosphate + Isopentenyl diphosphate <=> Diphosphate + trans,trans-Farnesyl diphosphate (R02003, EC 2.5.1.10). Catalysed by farnesyl diphosphate synthase: 7458466; geranylgeranyl diphosphate synthase, type II: 127905189, 18099318, 18099390, 18099391, 7474978, 7475657, 7478007, 7493542.
Step 3: trans,trans-Farnesyl diphosphate + Isopentenyl diphosphate => Geranylgeranyl diphosphate. trans,trans-Farnesyl diphosphate + Isopentenyl diphosphate <=> Diphosphate + Geranylgeranyl diphosphate (R02061, EC 2.5.1.29). Catalysed by geranylgeranyl diphosphate synthase, type II: 127905189, 18099318, 18099390, 18099391, 7474978, 7475657, 7478007, 7493542.

[Further reactions]
  Isopentenyl phosphate => Isopentenyl diphosphate. ATP + Isopentenyl phosphate <=> ADP + Isopentenyl diphosphate (R10093, EC 2.7.4.26). Catalysed by isopentenyl phosphate kinase: 7492908.
  Dimethylallyl diphosphate => Isoprene. Dimethylallyl diphosphate <=> Isoprene + Diphosphate (R08199, EC 4.2.3.27). Catalysed by isoprene synthase: 18100875, 18107022, 7485020.
  1-Hydroxy-2-methyl-2-butenyl 4-diphosphate => Dimethylallyl diphosphate. Dimethylallyl diphosphate + 2 Oxidized ferredoxin + H2O <=> 1-Hydroxy-2-methyl-2-butenyl 4-diphosphate + 2 Reduced ferredoxin + 2 H+ (R08210, EC 1.17.7.4). Catalysed by 4-hydroxy-3-methylbut-2-en-1-yl diphosphate reductase: 127904857, 7456396, 7461194.
  Geranyl diphosphate => all-trans-Nonaprenyl diphosphate. Geranyl diphosphate + 7 Isopentenyl diphosphate <=> all-trans-Nonaprenyl diphosphate + 7 Diphosphate (R09250, EC 2.5.1.84). Catalysed by all-trans-nonaprenyl-diphosphate synthase: 7459128.
  trans,trans-Farnesyl diphosphate => ditrans,polycis-Polyprenyl diphosphate. trans,trans-Farnesyl diphosphate + n Isopentenyl diphosphate <=> ditrans,polycis-Polyprenyl diphosphate + n Diphosphate (R05556, EC 2.5.1.87). Catalysed by ditrans,polycis-polyprenyl diphosphate synthase: 112326446, 18099099, 7468564, 7469983, 7478535.
  (2E,6E)-Farnesol => trans,trans-Farnesyl phosphate. (2E,6E)-Farnesol + CTP <=> trans,trans-Farnesyl phosphate + CDP (R09849, EC 2.7.1.216). Catalysed by farnesol kinase: 18109105, 7487814.
  trans,trans-Farnesyl diphosphate => S-Farnesyl protein. trans,trans-Farnesyl diphosphate + Protein-cysteine <=> S-Farnesyl protein + Diphosphate (R09844, EC 2.5.1.58). Catalysed by protein farnesyltransferase subunit beta: 18107281; protein farnesyltransferase/geranylgeranyltransferase type-1 subunit alpha: 7491765.
  S-Farnesyl protein => Protein C-terminal S-farnesyl-L-cysteine. S-Farnesyl protein + H2O <=> Protein C-terminal S-farnesyl-L-cysteine + Peptide (R09845, EC 3.4.24.84). Catalysed by STE24 endopeptidase: 7494108, 7497218; intramembrane prenyl-peptidase: 7487248.
  Protein C-terminal S-farnesyl-L-cysteine => Protein C-terminal S-farnesyl-L-cysteine methyl ester. S-Adenosyl-L-methionine + Protein C-terminal S-farnesyl-L-cysteine <=> S-Adenosyl-L-homocysteine + Protein C-terminal S-farnesyl-L-cysteine methyl ester (R04496, EC 2.1.1.100). Catalysed by protein-S-isoprenylcysteine O-methyltransferase: 7456294, 7477153.
  Protein C-terminal S-farnesyl-L-cysteine methyl ester => Protein C-terminal S-farnesyl-L-cysteine. Protein C-terminal S-farnesyl-L-cysteine + Methanol <=> Protein C-terminal S-farnesyl-L-cysteine methyl ester + H2O (R09846, EC 3.1.1.-). Catalysed by prenylcysteine alpha-carboxyl methylesterase: 112324618.
  Farnesylcysteine => 2-trans,6-trans-Farnesal. Farnesylcysteine + Oxygen + H2O <=> 2-trans,6-trans-Farnesal + L-Cysteine + Hydrogen peroxide (R09562, EC 1.8.3.5, 1.8.3.6). Catalysed by prenylcysteine oxidase / farnesylcysteine lyase: 18100924, 7466760.
  (2E,6E)-Farnesol <=> 2-trans,6-trans-Farnesal. (2E,6E)-Farnesol + NAD+ <=> 2-trans,6-trans-Farnesal + NADH + H+ (R10412, EC 1.1.1.354). Catalysed by NAD+-dependent farnesol dehydrogenase: 112326478, 7472693.
  Geranylgeranyl diphosphate => Phytyl diphosphate. Geranylgeranyl diphosphate + 3 H+ + 3 NADPH <=> Phytyl diphosphate + 3 NADP+ (R02063, EC 1.3.1.83). Catalysed by geranylgeranyl diphosphate/geranylgeranyl-bacteriochlorophyllide a reductase: 18098056, 7460095, 7484745.
  Geranylgeranyl diphosphate => all-trans-Nonaprenyl diphosphate. Geranylgeranyl diphosphate + 5 Isopentenyl diphosphate <=> all-trans-Nonaprenyl diphosphate + 5 Diphosphate (R09251, EC 2.5.1.85). Catalysed by all-trans-nonaprenyl-diphosphate synthase: 7459128.

This pathway is Terpenoid backbone biosynthesis - Populus trichocarpa (black cottonwood).
KEGG pathway pop00900
Class: Metabolism > Metabolism of terpenoids and polyketides

[Modules complete in this genome]
  C10-C20 isoprenoid biosynthesis, bacteria (M00364)
  C10-C20 isoprenoid biosynthesis, plants (M00366)
  C5 isoprenoid biosynthesis, mevalonate pathway (M00095)
  C5 isoprenoid biosynthesis, non-mevalonate pathway (M00096)
